N-Glycan biosynthesis - Trichosurus vulpecula (common brushtail)
KEGG pathway tvp00510
Organism: Trichosurus vulpecula (common brushtail) (Eukaryotes > Animals > Mammals > other Metatheria)
Derived from the reference map by orthology, which does not show that the pathway is active here.
Class: Metabolism > Glycan biosynthesis and metabolism

N-glycan precursor biosynthesis (module M00055, complete in this genome):
1. Dolichyl phosphate => N-Acetyl-D-glucosaminyldiphosphodolichol. UDP-N-acetyl-alpha-D-glucosamine + Dolichyl phosphate <=> UMP + N-Acetyl-D-glucosaminyldiphosphodolichol (R05969, EC 2.7.8.15). Catalysed by UDP-N-acetylglucosamine--dolichyl-phosphate N-acetylglucosaminephosphotransferase: DPAGT1 (118839517).
2. N-Acetyl-D-glucosaminyldiphosphodolichol => N,N'-Chitobiosyldiphosphodolichol. UDP-N-acetyl-D-glucosamine + N-Acetyl-D-glucosaminyldiphosphodolichol <=> UDP + N,N'-Chitobiosyldiphosphodolichol (R05970, EC 2.4.1.141). Catalysed by beta-1,4-N-acetylglucosaminyltransferase: ALG14 (118858669).
3. N,N'-Chitobiosyldiphosphodolichol => (GlcNAc)2 (Man)1 (PP-Dol)1. GDP-D-mannose + N,N'-Chitobiosyldiphosphodolichol <=> GDP + G00003 (R05972, EC 2.4.1.142). Catalysed by beta-1,4-mannosyltransferase: ALG1 (118831895).
4. (GlcNAc)2 (Man)1 (PP-Dol)1 => (GlcNAc)2 (Man)2 (PP-Dol)1. GDP-D-mannose + G00003 <=> GDP + G00004 (R05973, EC 2.4.1.132). Catalysed by alpha-1,3/alpha-1,6-mannosyltransferase: ALG2 (118830981).
5. (GlcNAc)2 (Man)2 (PP-Dol)1 => (GlcNAc)2 (Man)3 (PP-Dol)1. GDP-D-mannose + G00004 <=> GDP + G00005 (R06238, EC 2.4.1.257). Catalysed by alpha-1,3/alpha-1,6-mannosyltransferase: ALG2.
6. (GlcNAc)2 (Man)3 (PP-Dol)1 => (GlcNAc)2 (Man)4 (PP-Dol)1. G00005 + GDP-D-mannose <=> G10526 + GDP (R06127, EC 2.4.1.131). Catalysed by alpha-1,2-mannosyltransferase: ALG11 (118837888).
7. (GlcNAc)2 (Man)4 (PP-Dol)1 => (GlcNAc)2 (Man)5 (PP-Dol)1. G10526 + GDP-D-mannose <=> G00006 + GDP (R06128, EC 2.4.1.131). Catalysed by alpha-1,2-mannosyltransferase: ALG11.
8. (GlcNAc)2 (Man)5 (PP-Dol)1 => (GlcNAc)2 (Man)6 (PP-Dol)1. Dolichyl phosphate D-mannose + G00006 <=> Dolichyl phosphate + G10595 (R06258, EC 2.4.1.258). Catalysed by alpha-1,3-mannosyltransferase: ALG3 (118855820).
9. (GlcNAc)2 (Man)6 (PP-Dol)1 => (GlcNAc)2 (Man)7 (PP-Dol)1. Dolichyl phosphate D-mannose + G10595 <=> Dolichyl phosphate + G10596 (R06259, EC 2.4.1.259). Catalysed by alpha-1,2-mannosyltransferase: ALG9 (118840457).
10. (GlcNAc)2 (Man)7 (PP-Dol)1 => (GlcNAc)2 (Man)8 (PP-Dol)1. Dolichyl phosphate D-mannose + G10596 <=> Dolichyl phosphate + G10597 (R06260, EC 2.4.1.260). Catalysed by alpha-1,6-mannosyltransferase: ALG12 (118852439).
11. (GlcNAc)2 (Man)8 (PP-Dol)1 => (GlcNAc)2 (Man)9 (PP-Dol)1. Dolichyl phosphate D-mannose + G10597 <=> Dolichyl phosphate + G00007 (R06261, EC 2.4.1.261). Catalysed by alpha-1,2-mannosyltransferase: ALG9.
12. From the substrate of step 1: Dolichyl phosphate => Dolichyl beta-D-glucosyl phosphate. UDP-glucose + Dolichyl phosphate <=> UDP + Dolichyl beta-D-glucosyl phosphate (R01005, EC 2.4.1.117). Catalysed by dolichyl-phosphate beta-glucosyltransferase: ALG5 (118840221).
13. Dolichyl beta-D-glucosyl phosphate + (GlcNAc)2 (Man)9 (PP-Dol)1 => (Glc)1 (GlcNAc)2 (Man)9 (PP-Dol)1. Dolichyl D-glucosyl phosphate + G00007 <=> Dolichyl phosphate + G10598 (R06262, EC 2.4.1.267). Catalysed by alpha-1,3-glucosyltransferase: ALG6 (118848137).
14. (Glc)1 (GlcNAc)2 (Man)9 (PP-Dol)1 => (Glc)2 (GlcNAc)2 (Man)9 (PP-Dol)1. Dolichyl D-glucosyl phosphate + G10598 <=> Dolichyl phosphate + G10599 (R06263, EC 2.4.1.265). Catalysed by alpha-1,3-glucosyltransferase: ALG8 (118838710).
15. (Glc)2 (GlcNAc)2 (Man)9 (PP-Dol)1 => (Glc)3 (GlcNAc)2 (Man)9 (PP-Dol)1. Dolichyl D-glucosyl phosphate + G10599 <=> Dolichyl phosphate + G00008 (R06264, EC 2.4.1.256). Catalysed by alpha-1,2-glucosyltransferase: 118850417.

N-glycan biosynthesis, complex type (module M00075, complete in this genome):
1. (GlcNAc)3 (Man)5 (Asn)1 => (GlcNAc)3 (Man)3 (Asn)1. G00013 + 2 H2O <=> G00014 + 2 alpha-D-Mannose (R05984, EC 3.2.1.114). Catalysed by alpha-mannosidase II: MAN2A2 (118828447), MAN2A1 (118828977).
2. (GlcNAc)3 (Man)3 (Asn)1 => (GlcNAc)4 (Man)3 (Asn)1. UDP-N-acetyl-D-glucosamine + G00014 <=> UDP + G00015 (R05985, EC 2.4.1.143). Catalysed by alpha-1,6-mannosyl-glycoprotein beta-1,2-N-acetylglucosaminyltransferase: MGAT2 (118828203).
3. (GlcNAc)4 (Man)3 (Asn)1 => (GlcNAc)5 (Man)3 (Asn)1. UDP-N-acetyl-D-glucosamine + G00015 <=> UDP + G00019 (R05986, EC 2.4.1.144). Catalysed by beta-1,4-mannosyl-glycoprotein beta-1,4-N-acetylglucosaminyltransferase: MGAT3 (118851533).
4. From the product of step 2: (GlcNAc)4 (Man)3 (Asn)1 => (GlcNAc)5 (Man)3 (Asn)1. UDP-N-acetyl-D-glucosamine + G00015 <=> UDP + G00020 (R05987, EC 2.4.1.145). Catalysed by alpha-1,3-mannosylglycoprotein beta-1,4-N-acetylglucosaminyltransferase A/B: MGAT4A (118837639), MGAT4B (118843012), MGAT4D (118854717).
5. (GlcNAc)5 (Man)3 (Asn)1 => (GlcNAc)6 (Man)3 (Asn)1. UDP-N-acetyl-D-glucosamine + G00020 <=> UDP + G00021 (R05991, EC 2.4.1.155). Catalysed by alpha-1,3(6)-mannosylglycoprotein beta-1,6-N-acetyl-glucosaminyltransferase: MGAT5 (118840070); mannosyl alpha-1,6-glycoprotein beta-1,6-N-acetyl-glucosaminyltransferase, isozyme B: MGAT5B (118848340).
6. (GlcNAc)6 (Man)3 (Asn)1 => (GlcNAc)7 (Man)3 (Asn)1. UDP-N-acetyl-D-glucosamine + G00021 <=> UDP + G00022 (R05992, EC 2.4.1.201). Catalysed by alpha-1,3-mannosylglycoprotein beta-1,4-N-acetylglucosaminyltransferase C: MGAT4C (118852220).
7. From the product of step 2: (GlcNAc)4 (Man)3 (Asn)1 => Core fucose. GDP-L-fucose + G00015 <=> GDP + Core fucose (R05988, EC 2.4.1.68). Catalysed by glycoprotein 6-alpha-L-fucosyltransferase: FUT8 (118829130).
8. Core fucose => (Gal)2 (GlcNAc)4 (LFuc)1 (Man)3 (Asn)1. 2 UDP-D-galactose + Core fucose <=> 2 UDP + G00017 (R05989, EC 2.4.1.38). Catalysed by beta-1,4-galactosyltransferase 1: B4GALT1 (118831925); beta-1,4-galactosyltransferase 2: B4GALT2 (118848683); beta-1,4-galactosyltransferase 3: 118839351, B4GALT3 (118856757).
9. (Gal)2 (GlcNAc)4 (LFuc)1 (Man)3 (Asn)1 => DS 3. 2 CMP-N-acetylneuraminate + G00017 <=> 2 CMP + DS 3 (R05990, EC 2.4.3.1). Catalysed by beta-galactoside alpha-2,6-sialyltransferase (sialyltransferase 1): ST6GAL1 (118856282).

N-glycan precursor trimming (module M00073, complete in this genome):
1. (Glc)3 (GlcNAc)2 (Man)9 (Asn)1 => (Glc)2 (GlcNAc)2 (Man)9 (Asn)1. H2O + G00009 <=> beta-D-Glucose + G00171 (R05979, EC 3.2.1.106). Catalysed by mannosyl-oligosaccharide glucosidase: MOGS (118855289).
2. (Glc)2 (GlcNAc)2 (Man)9 (Asn)1 => (Glc)1 (GlcNAc)2 (Man)9 (Asn)1. H2O + G00171 <=> D-Glucose + G00010 (R05980, EC 3.2.1.207). Catalysed by mannosyl-oligosaccharide alpha-1,3-glucosidase: GANAB (118853211).
3. (Glc)1 (GlcNAc)2 (Man)9 (Asn)1 => (GlcNAc)2 (Man)9 (Asn)1. H2O + G00010 <=> D-Glucose + G00011 (R05981, EC 3.2.1.207). Catalysed by mannosyl-oligosaccharide alpha-1,3-glucosidase: GANAB.
4. (GlcNAc)2 (Man)9 (Asn)1 => (GlcNAc)2 (Man)8 (Asn)1. H2O + G00011 <=> D-Mannose + G10694 (R06722, EC 3.2.1.209). Catalysed by endoplasmic reticulum Man9GlcNAc2 1,2-alpha-mannosidase: MAN1B1 (118844094).
5. (GlcNAc)2 (Man)8 (Asn)1 => (GlcNAc)2 (Man)5 (Asn)1. G10694 + 3 H2O <=> G00012 + 3 D-Mannose (R12479, EC 3.2.1.113). Catalysed by mannosyl-oligosaccharide alpha-1,2-mannosidase: MAN1C1 (118835446), MAN1A2 (118858477), MAN1A1 (118858692).

Further reactions:
  (Glc)3 (GlcNAc)2 (Man)9 (PP-Dol)1 + Protein asparagine => Dolichyl diphosphate + (Glc)3 (GlcNAc)2 (Man)9 (Asn)1. Protein asparagine + G00008 <=> Dolichyl diphosphate + G00009 (R05976, EC 2.4.99.18). Catalysed by dolichyl-diphosphooligosaccharide---protein glycosyltransferase subunit 4: OST4 (118840686); dolichyl-diphosphooligosaccharide---protein glycosyltransferase: STT3A (118836128), STT3B (118850202); dolichyl-diphosphooligosaccharide---protein glycosyltransferase subunit 1 (ribophorin I): RPN1 (118832265); dolichyl-diphosphooligosaccharide---protein glycosyltransferase subunit 2 (ribophorin II): RPN2 (118841530); dolichyl-diphosphooligosaccharide---protein glycosyltransferase subunit DAD1/OST2: DAD1 (118829973); dolichyl-diphosphooligosaccharide---protein glycosyltransferase subunit DDOST/WBP1: DDOST (118835855); dolichyl-diphosphooligosaccharide---protein glycosyltransferase subunit MAGT1/TUSC3: MAGT1 (118832601), TUSC3 (118854553); oligosaccharyltransferase complex subunit OSTC: 118831537, OSTC (118855329); transmembrane protein 258: TMEM258 (118854356); dolichyl-diphosphooligosaccharide--protein glycosyltransferase subunit KCP2: KRTCAP2 (118846903).
  Dolichol => Dolichyl phosphate. CTP + Dolichol <=> CDP + Dolichyl phosphate (R01018, EC 2.7.1.108). Catalysed by dolichol kinase: DOLK (118841611).
  GDP-mannose + Dolichyl phosphate => Dolichyl phosphate D-mannose. GDP-mannose + Dolichyl phosphate <=> GDP + Dolichyl phosphate D-mannose (R01009, EC 2.4.1.83). Catalysed by dolichol-phosphate mannosyltransferase: DPM1 (118841699); dolichol phosphate-mannose biosynthesis regulatory protein: DPM2 (118843292); dolichol-phosphate mannosyltransferase subunit 3: DPM3 (118848291).
  (GlcNAc)2 (Man)5 (Asn)1 => (GlcNAc)3 (Man)5 (Asn)1. UDP-N-acetyl-D-glucosamine + G00012 <=> UDP + G00013 (R05983, EC 2.4.1.101). Catalysed by alpha-1,3-mannosyl-glycoprotein beta-1,2-N-acetylglucosaminyltransferase: MGAT1 (118858054).
  Dolichyl diphosphate => Dolichyl phosphate. Dolichyl diphosphate + H2O <=> Dolichyl phosphate + Orthophosphate (R01004, EC 3.6.1.43). Catalysed by dolichyldiphosphatase: DOLPP1 (118840722), 118853825.
  Polyprenol => Dolichol. Dolichol + NADP+ <=> Polyprenol + NADPH + H+ (R12299, EC 1.3.1.94). Catalysed by 3-oxo-5-alpha-steroid 4-dehydrogenase 3 / polyprenol reductase: SRD5A3 (118854017).
  Polyprenol => ditrans,polycis-Polyprenal. Polyprenol + NAD+ <=> ditrans,polycis-Polyprenal + NADH + H+ (R13402, EC 1.1.1.441). Catalysed by polyprenol dehydrogenase [NAD(P)H]: DHRSX (118835842).
  ditrans,polycis-Polyprenal => Dolichal. Dolichal + NADP+ <=> ditrans,polycis-Polyprenal + NADPH + H+ (R13444, EC 1.3.1.94). Catalysed by 3-oxo-5-alpha-steroid 4-dehydrogenase 3 / polyprenol reductase: SRD5A3.
  Dolichal => Dolichol. Dolichol + NADP+ <=> Dolichal + NADPH + H+ (R13403, EC 1.1.1.441). Catalysed by polyprenol dehydrogenase [NAD(P)H]: DHRSX.

Interactions and regulation (reference wiring, genes placed by orthology):
  Key: -> activation, -| inhibition, => induced expression, =| repressed expression, --- binding, -+- dissociation, ..> indirect effect, -/- lost interaction, ... state change.
  MAN1B1 is linked to MAN1C1/MAN1A2/MAN1A1 (relation type not given)
  MAN1C1/MAN1A2/MAN1A1 is linked to MGAT1 (relation type not given)

Other genes on the map:
  ST6GAL2 (118848111): beta-galactoside alpha-2,6-sialyltransferase (sialyltransferase 2) [K00779; EC 2.4.3.1]

Modules complete in this genome:
  N-glycan precursor biosynthesis (M00055)
  N-glycosylation by oligosaccharyltransferase (M00072)
  N-glycan precursor trimming (M00073)
  N-glycan biosynthesis, complex type (M00075)
